Organism: Zobellia amurskyensis. Proteins placed by automatic annotation (unreviewed entries).

Sub-pathway: glycine from L-serine
Step 1 of 1: glycine hydroxymethyltransferase (EC 2.1.2.1). Genes: glyA (D9O36_05445, A0A7X2ZRW1)
  (6R)-5,10-methylene-5,6,7,8-tetrahydrofolate + glycine + H2O = (6S)-5,6,7,8-tetrahydrofolate + L-serine [RHEA:15481]

Pathway: glycine biosynthesis (amino-acid biosynthesis) in Zobellia amurskyensis.
